Organism: [Brevibacterium] flavum. Proteins placed by automatic annotation (unreviewed entries).

Other members. Genes: lspA (YH66_10350, A0A0F6Z665)

Pathway: lipoprotein biosynthesis (signal peptide cleavage) (protein modification) in [Brevibacterium] flavum.
